Adenosylcobalamin biosynthesis in Roseovarius litoreus

Class: Cofactor biosynthesis. Proteins placed by automatic annotation (unreviewed entries).

Sub-pathway: cob(II)yrinate a,c-diamide from precorrin-2 (aerobic route)
Step 9 of 10: hydrogenobyrinic acid a,c-diamide synthase (glutamine-hydrolyzing) (EC 6.3.5.9). Genes: cobB (SAMN05443432_102318, A0A1M7CVE6)
  hydrogenobyrinate + 2 L-glutamine + 2 ATP + 2 H2O = hydrogenobyrinate a,c-diamide + 2 L-glutamate + 2 ADP + 2 phosphate + 2 H(+) [RHEA:12544]

Sub-pathway: cob(II)yrinate a,c-diamide from sirohydrochlorin (anaerobic route)
Step 6 of 10: cobalt-precorrin-5B (C(1))-methyltransferase (EC 2.1.1.195). Genes: cbiD (SAMN05443432_102320, A0A1M7CVK5)
  Co-precorrin-5B + S-adenosyl-L-methionine = Co-precorrin-6A + S-adenosyl-L-homocysteine [RHEA:26285]

Sub-pathway: adenosylcobalamin from cob(II)yrinate a,c-diamide
Step 2 of 7: corrinoid adenosyltransferase (EC 2.5.1.17). Genes: SAMN05443432_12011 (A0A1M7LQJ0)
  2 cob(II)yrinate a,c diamide + reduced [electron-transfer flavoprotein] + 2 ATP = 2 adenosylcob(III)yrinate a,c-diamide + 2 triphosphate + oxidized [electron-transfer flavoprotein] + 3 H(+) [RHEA:11528]
  2 cob(II)alamin + reduced [electron-transfer flavoprotein] + 2 ATP = 2 adenosylcob(III)alamin + 2 triphosphate + oxidized [electron-transfer flavoprotein] + 3 H(+) [RHEA:28671]
Step 2 of 7: corrinoid adenosyltransferase (EC 2.5.1.17). Genes: SAMN05443432_101167 (A0A1M6ZS55)
  2 cob(II)alamin + reduced [electron-transfer flavoprotein] + 2 ATP = 2 adenosylcob(III)alamin + 2 triphosphate + oxidized [electron-transfer flavoprotein] + 3 H(+) [RHEA:28671]
  2 cob(II)yrinate a,c diamide + reduced [electron-transfer flavoprotein] + 2 ATP = 2 adenosylcob(III)yrinate a,c-diamide + 2 triphosphate + oxidized [electron-transfer flavoprotein] + 3 H(+) [RHEA:11528]
Step 5 of 7: adenosylcobinamide-phosphate guanylyltransferase (EC 2.7.7.62); adenosylcobinamide kinase (EC 2.7.1.156). Genes: SAMN05443432_101364 (A0A1M7AAK7)
  adenosylcob(III)inamide phosphate + GTP + H(+) = adenosylcob(III)inamide-GDP + diphosphate [RHEA:22712]
  adenosylcob(III)inamide + ATP = adenosylcob(III)inamide phosphate + ADP + H(+) [RHEA:15769]
  adenosylcob(III)inamide + GTP = adenosylcob(III)inamide phosphate + GDP + H(+) [RHEA:15765]
Step 7 of 7: adenosylcobinamide-GDP ribazoletransferase (EC 2.7.8.26). Genes: cobS (SAMN05443432_104216, A0A1M7FK22)
  alpha-ribazole 5'-phosphate + adenosylcob(III)inamide-GDP = adenosylcob(III)alamin 5'-phosphate + GMP + H(+) [RHEA:23560]
  alpha-ribazole + adenosylcob(III)inamide-GDP = adenosylcob(III)alamin + GMP + H(+) [RHEA:16049]

Not placed at a step:
Member: threonine-phosphate decarboxylase (EC 4.1.1.81). Genes: SAMN05443432_101153 (A0A1M6ZR93)
  O-phospho-L-threonine + H(+) = (R)-1-aminopropan-2-yl phosphate + CO2 [RHEA:11492]
Other members. Genes: cobD (SAMN05443432_101154, A0A1M6ZRC0), SAMN05443432_102321 (A0A1M7CWT4), cobQ (SAMN05443432_10346, A0A1M7DTQ3), SAMN05443432_10867 (A0A1M7J6Y7), SAMN05443432_10868 (A0A1M7J6Y9), SAMN05443432_10869 (A0A1M7J788), SAMN05443432_10870 (A0A1M7J7C1)
